MapMan bin: Protein biosynthesis > ribosome biogenesis > large ribosomal subunit (LSU) > LSU proteome > component RPL19
Species: Oryza alta
Database: MapMan bin assignment (PLAZA 5.0)
Identifier: 17.1.2.1.20
Parent bin: Protein biosynthesis > ribosome biogenesis > large ribosomal subunit (LSU) > LSU proteome

Genes assigned to this bin (4):
GWHGAZTO023951, GWHGAZTO025176, GWHGAZTO074119, GWHGAZTO075201
